Recognition of fungal and bacterial pathogens and immunity response

Organism: Aegilops umbellulata
Source: Plant Reactome R-AUM-9611432; GO: response to stress (GO:0006950)

Inferred computationally, by protein orthology, from the curated rice pathway; names of forms and residue numbers follow that pathway's proteins.

Part of: Responses to stimuli: biotic stimuli and stresses

Steps, following the curated links (steps without a link are placed after those that make their inputs):

Step 1: fungal pathogen recognition step1 by LYP6
Reaction: LYP6 (AeUmb.TA1851.r1.7UG0030930) [plasma membrane] + chitin [extracellular region] → chitin:LYP6 [plasma membrane]
Where:
  chitin = complex of GlcNAc
  GlcNAc = aldehydo-N-acetyl-D-glucosamine
  chitin:LYP6 = complex of LYP6 (AeUmb.TA1851.r1.7UG0030930), chitin (from fungal pathogen)
  chitin (from fungal pathogen) = complex of GlcNAc
Leads to: step 2

Step 2: Fungal recognition step 2: LYP6:chitin activates CERK1
Reaction: CERK1:RacGEF1 + chitin:LYP6 → chitin:LYP6:phospho-CERK1:RacGEF1
Takes place in: plasma membrane
Where:
  CERK1:RacGEF1 = complex of Ghost homologue of RacGEF1, Homologues of CERK1
  Homologues of CERK1 = any of CERK1 (AeUmb.TA1851.r1.7UG0007000), CERK1 (AeUmb.TA1851.r1.4UG0000580)
  chitin:LYP6:phospho-CERK1:RacGEF1 = complex of chitin:LYP6, Homologues of phosphorylated-CERK1, Ghost homologue of RacGEF1
  Homologues of phosphorylated-CERK1 = any of phospho-phosphorylated-CERK1 (AeUmb.TA1851.r1.7UG0007000), phospho-phosphorylated-CERK1 (AeUmb.TA1851.r1.4UG0000580)
  phospho-phosphorylated-CERK1 (AeUmb.TA1851.r1.7UG0007000): with phosphorylated residue
  phospho-phosphorylated-CERK1 (AeUmb.TA1851.r1.4UG0000580): with phosphorylated residue
Leads to: step 3

Step 3: Fungal recognition by LYP6 step 3: activation of Rac1
Reaction: GTP [cytosol] + Rac1GTPase:GDP [plasma membrane] → GDP [cytosol] + Rac1GTPase:GTP [plasma membrane]
Catalyst: chitin:LYP6:phospho-CERK1:RacGEF1 [plasma membrane], guanyl-nucleotide exchange factor activity
Where:
  Rac1GTPase:GDP = complex of RAC1 (AeUmb.TA1851.r1.3UG0005200), GDP
  Rac1GTPase:GTP = complex of RAC1 (AeUmb.TA1851.r1.3UG0005200)
Leads to: step 10

Step 4: Fungal recognition step 2: CEBiP:chitin activates CERK1
Reaction: CERK1:RacGEF1 + 2xCEBiP:Chitin → Chitin:CEBiP:PhosCERK1:RacGEF1
Takes place in: plasma membrane
Where:
  2xCEBiP:Chitin = complex of 2 CEBiP (AeUmb.TA1851.r1.5UG0049590), chitin (from fungal pathogen)
  Chitin:CEBiP:PhosCERK1:RacGEF1 = complex of Ghost homologue of RacGEF1, Homologues of phosphorylated-CERK1, 2xCEBiP:Chitin

Step 5: Fungal recognition Step 3: activation of Rac1 by Chitin: CEBiP:-phospho-CERK1:RacGEF1
Reaction: GTP [cytosol] + 2 Rac1GTPase:GDP [plasma membrane] → GDP [cytosol] + Rac1GTPase:GTP [plasma membrane]
Catalyst: Chitin:CEBiP:PhosCERK1:RacGEF1 [plasma membrane], guanyl-nucleotide exchange factor activity
Leads to: step 10

Step 6: Fungal recognition by LYP4 step 3: activation of Rac1
Reaction: GTP [cytosol] + Rac1GTPase:GDP [plasma membrane] → GDP [cytosol] + Rac1GTPase:GTP [plasma membrane]
Catalyst: chitin:LYP4:phospho-CERK1:RacGEF1 [plasma membrane], guanyl-nucleotide exchange factor activity
Where:
  chitin:LYP4:phospho-CERK1:RacGEF1 = complex of chitin:LYP4, Homologues of phosphorylated-CERK1, Ghost homologue of RacGEF1
  chitin:LYP4 = complex of LYP4 (AeUmb.TA1851.r1.5UG0024300), chitin (from fungal pathogen)
Leads to: step 10

Step 7: Bacterial pathogen recognition by LYP4 step 3: activation of Rac1
Reaction: GTP [cytosol] + Rac1GTPase:GDP [plasma membrane] → GDP [cytosol] + Rac1GTPase:GTP [plasma membrane]
Catalyst: peptidoglycan:LYP4:Phospho-CERK1:RacGEF1: [plasma membrane], guanyl-nucleotide exchange factor activity
Where:
  peptidoglycan:LYP4:Phospho-CERK1:RacGEF1: = complex of peptidoglycan:LYP4, Homologues of phosphorylated-CERK1, Ghost homologue of RacGEF1
  peptidoglycan:LYP4 = complex of LYP4 (AeUmb.TA1851.r1.5UG0024300), Peptidoglycan (from bacterial pathogen)
  Peptidoglycan (from bacterial pathogen) = complex of peptidoglycan
  peptidoglycan (as a complex) = complex of peptidoglycan
Leads to: step 10

Step 8: dephosphorylation of Rac1:GTP
Reaction: GDP [cytosol] + Rac1GTPase:GTP [plasma membrane] → GTP [cytosol] + Rac1GTPase:GDP [plasma membrane]
Activators (+): AeUmb.TA1851.r1.2UG0040400 [nucleoplasm]

Step 9: Bacterial recognition by LYP6 step3:activation of Rac1 by LYP6:phospho-CERK1:RacGEF1
Reaction: GTP [cytosol] + Rac1GTPase:GDP [plasma membrane] → GDP [cytosol] + Rac1GTPase:GTP [plasma membrane]
Catalyst: peptidoglycan:LYP6:phospho-CERK1:RacGEF1: [plasma membrane], GTP-dependent protein kinase activity (EC 2.7.11)
Where:
  peptidoglycan:LYP6:phospho-CERK1:RacGEF1: = complex of peptidoglycan:LYP6, Homologues of phosphorylated-CERK1, Ghost homologue of RacGEF1
  peptidoglycan:LYP6 = complex of LYP6 (AeUmb.TA1851.r1.7UG0030930), Peptidoglycan (from bacterial pathogen)
Leads to: step 10

Step 10: RBOHB generate superoxide in plasma membrane in response to biotic stress
Reaction: O2 + NADPH → NADP+ + H+ + O2.-
Takes place in: cytosol
Catalyst: Homologues of phosphorylated-RBOHB [plasma membrane], oxidoreductase activity, acting on NAD(P)H (EC 1.6)
Where:
  O2.- = superoxide
  Homologues of phosphorylated-RBOHB = any of phospho-phosphorylated-RBOHB (AeUmb.TA1851.r1.3UG0007660), phospho-phosphorylated-RBOHB (AeUmb.TA1851.r1.5UG0052100)
  phospho-phosphorylated-RBOHB (AeUmb.TA1851.r1.3UG0007660): with phosphorylated residue
  phospho-phosphorylated-RBOHB (AeUmb.TA1851.r1.5UG0052100): with phosphorylated residue

Step 11: phosphorylation of SPL11
Reaction: SPL11 (AeUmb.TA1851.r1.5UG0009040) → phospho-phosphorylated-SPL11 (AeUmb.TA1851.r1.5UG0009040)
Takes place in: nucleoplasm
Catalyst: AeUmb.TA1851.r1.2UG0040400, protein kinase activity
Where:
  phospho-phosphorylated-SPL11 (AeUmb.TA1851.r1.5UG0009040): with phosphorylated residue

Step 12: ubiquitination of SPIN6
Reaction: AeUmb.TA1851.r1.2UG0040400 → AeUmb.TA1851.r1.2UG0040400 {ubiquitinylated lysine}
Takes place in: nucleoplasm
Catalyst: phospho-phosphorylated-SPL11 (AeUmb.TA1851.r1.5UG0009040), ubiquitin-ubiquitin ligase activity

Step 13: Superoxide dismutase cytosol
Reaction: H+ + O2.- → O2 + H2O2
Takes place in: cytosol
Catalyst: AeUmb.TA1851.r1.2UG0041630, superoxide dismutase copper chaperone activity
Follows, from another pathway: RBOHs generate superoxide from oxygen in plasma membrane (in Generation of superoxide radicals)
Leads on, in another pathway, to: Catalase cytosol (in Removal of superoxide radicals)

Step 14: phosphorylation of RBOHB by SDS2 complex
Reaction: Homologues of RBOHB → Homologues of phosphorylated-RBOHB
Takes place in: plasma membrane
Catalyst: phospho-phosphorylated-RLCK176 (AeUmb.TA1851.r1.1UG0002820) [cytosol], protein kinase activity
Where:
  Homologues of RBOHB = any of RBOHB (AeUmb.TA1851.r1.3UG0007660), RBOHB (AeUmb.TA1851.r1.5UG0052100)
  phospho-phosphorylated-RLCK176 (AeUmb.TA1851.r1.1UG0002820): with phosphorylated residue

Step 15: fungal pathogen recognition step1 by LYP4
Reaction: LYP4 (AeUmb.TA1851.r1.5UG0024300) [plasma membrane] + chitin [extracellular region] → chitin:LYP4 [plasma membrane]

Participating genes (12): AeUmb.TA1851.r1.1UG0002820, AeUmb.TA1851.r1.2UG0040400, AeUmb.TA1851.r1.2UG0041630, AeUmb.TA1851.r1.3UG0005200, AeUmb.TA1851.r1.3UG0007660, AeUmb.TA1851.r1.4UG0000580, AeUmb.TA1851.r1.5UG0009040, AeUmb.TA1851.r1.5UG0024300, AeUmb.TA1851.r1.5UG0049590, AeUmb.TA1851.r1.5UG0052100, AeUmb.TA1851.r1.7UG0007000, AeUmb.TA1851.r1.7UG0030930